Purine metabolism - Aeromicrobium chenweiae
KEGG pathway aez00230
Organism: Aeromicrobium chenweiae (Prokaryotes > Bacteria > Actinomycetota > Aeromicrobium)
The steps and any description are KEGG's general ones. This genome's genes are matched to them by orthology.
Class: Metabolism > Nucleotide metabolism

[De novo purine biosynthesis, PRPP + glutamine => IMP (module M00048, complete in this genome)]
(1) 5-Phospho-alpha-D-ribose 1-diphosphate + L-Glutamine => 5-Phosphoribosylamine. 5-Phosphoribosylamine + Diphosphate + L-Glutamate <=> L-Glutamine + 5-Phospho-alpha-D-ribose 1-diphosphate + H2O (R01072, EC 2.4.2.14). Catalysed by amidophosphoribosyltransferase: C3E78_01890.
(2) 5-Phosphoribosylamine => 5'-Phosphoribosylglycinamide. ATP + 5-Phosphoribosylamine + Glycine <=> ADP + Orthophosphate + 5'-Phosphoribosylglycinamide (R04144, EC 6.3.4.13). Catalysed by phosphoribosylamine---glycine ligase: C3E78_01755.
(3) 5'-Phosphoribosylglycinamide => 5'-Phosphoribosyl-N-formylglycinamide. 10-Formyltetrahydrofolate + 5'-Phosphoribosylglycinamide <=> Tetrahydrofolate + 5'-Phosphoribosyl-N-formylglycinamide (R04325, EC 2.1.2.2). Catalysed by phosphoribosylglycinamide formyltransferase 1: C3E78_14315.
(4) 5'-Phosphoribosyl-N-formylglycinamide => 2-(Formamido)-N1-(5'-phosphoribosyl)acetamidine. ATP + 5'-Phosphoribosyl-N-formylglycinamide + L-Glutamine + H2O <=> ADP + Orthophosphate + 2-(Formamido)-N1-(5'-phosphoribosyl)acetamidine + L-Glutamate (R04463, EC 6.3.5.3). Catalysed by phosphoribosylformylglycinamidine synthase subunit PurS: C3E78_01780; phosphoribosylformylglycinamidine synthase subunit PurQ / glutaminase: C3E78_01785; phosphoribosylformylglycinamidine synthase subunit PurL: C3E78_01860.
(5) 2-(Formamido)-N1-(5'-phosphoribosyl)acetamidine => Aminoimidazole ribotide. ATP + 2-(Formamido)-N1-(5'-phosphoribosyl)acetamidine <=> ADP + Orthophosphate + Aminoimidazole ribotide (R04208, EC 6.3.3.1). Catalysed by phosphoribosylformylglycinamidine cyclo-ligase: C3E78_01895.
(6) Aminoimidazole ribotide => 5-Carboxyamino-1-(5-phospho-D-ribosyl)imidazole. ATP + Aminoimidazole ribotide + HCO3- <=> ADP + Orthophosphate + 5-Carboxyamino-1-(5-phospho-D-ribosyl)imidazole (R07404, EC 6.3.4.18). Catalysed by 5-(carboxyamino)imidazole ribonucleotide synthase: C3E78_13905.
(7) 5-Carboxyamino-1-(5-phospho-D-ribosyl)imidazole <=> 1-(5-Phospho-D-ribosyl)-5-amino-4-imidazolecarboxylate (R07405, EC 5.4.99.18). Catalysed by 5-(carboxyamino)imidazole ribonucleotide mutase: purE (C3E78_13900).
(8) 1-(5-Phospho-D-ribosyl)-5-amino-4-imidazolecarboxylate <=> 1-(5'-Phosphoribosyl)-5-amino-4-(N-succinocarboxamide)-imidazole. ATP + 1-(5-Phospho-D-ribosyl)-5-amino-4-imidazolecarboxylate + L-Aspartate <=> ADP + Orthophosphate + 1-(5'-Phosphoribosyl)-5-amino-4-(N-succinocarboxamide)-imidazole (R04591, EC 6.3.2.6). Catalysed by phosphoribosylaminoimidazole-succinocarboxamide synthase: C3E78_01770.
(9) 1-(5'-Phosphoribosyl)-5-amino-4-(N-succinocarboxamide)-imidazole <=> 1-(5'-Phosphoribosyl)-5-amino-4-imidazolecarboxamide. 1-(5'-Phosphoribosyl)-5-amino-4-(N-succinocarboxamide)-imidazole <=> Fumarate + 1-(5'-Phosphoribosyl)-5-amino-4-imidazolecarboxamide (R04559, EC 4.3.2.2). Catalysed by adenylosuccinate lyase: C3E78_01760.
(10) 1-(5'-Phosphoribosyl)-5-amino-4-imidazolecarboxamide => 1-(5'-Phosphoribosyl)-5-formamido-4-imidazolecarboxamide. 10-Formyltetrahydrofolate + 1-(5'-Phosphoribosyl)-5-amino-4-imidazolecarboxamide <=> Tetrahydrofolate + 1-(5'-Phosphoribosyl)-5-formamido-4-imidazolecarboxamide (R04560, EC 2.1.2.3). Catalysed by phosphoribosylaminoimidazolecarboxamide formyltransferase / IMP cyclohydrolase: purH (C3E78_14310).
(11) 1-(5'-Phosphoribosyl)-5-formamido-4-imidazolecarboxamide <=> IMP. IMP + H2O <=> 1-(5'-Phosphoribosyl)-5-formamido-4-imidazolecarboxamide (R01127, EC 3.5.4.10). Catalysed by phosphoribosylaminoimidazolecarboxamide formyltransferase / IMP cyclohydrolase: purH.

[Guanine ribonucleotide biosynthesis, IMP => GDP,GTP (module M00050, complete in this genome)]
(1) IMP => Xanthosine 5'-phosphate. IMP + NAD+ + H2O <=> Xanthosine 5'-phosphate + NADH + H+ (R01130, EC 1.1.1.205). Catalysed by IMP dehydrogenase: C3E78_14520, C3E78_14530.
(2) Xanthosine 5'-phosphate => GMP. ATP + Xanthosine 5'-phosphate + Ammonia <=> AMP + Diphosphate + GMP (R01230, EC 6.3.5.2). Catalysed by GMP synthase (glutamine-hydrolysing): C3E78_14470. Alternatively: ATP + Xanthosine 5'-phosphate + L-Glutamine + H2O <=> AMP + Diphosphate + GMP + L-Glutamate (R01231, EC 6.3.5.2). Catalysed by GMP synthase (glutamine-hydrolysing): C3E78_14470.
(3) GMP <=> GDP. ATP + GMP <=> ADP + GDP (R00332, EC 2.7.4.8). Catalysed by guanylate kinase: C3E78_10190.
(4) GDP <=> GTP. ATP + GDP <=> ADP + GTP (R00330, EC 2.7.4.6). Catalysed by nucleoside-diphosphate kinase: C3E78_05570.

[Adenine ribonucleotide biosynthesis, IMP => ADP,ATP (module M00049, complete in this genome)]
(1) IMP => N6-(1,2-Dicarboxyethyl)-AMP. GTP + IMP + L-Aspartate <=> GDP + Orthophosphate + N6-(1,2-Dicarboxyethyl)-AMP (R01135, EC 6.3.4.4). Catalysed by adenylosuccinate synthase: C3E78_01750.
(2) N6-(1,2-Dicarboxyethyl)-AMP => AMP. N6-(1,2-Dicarboxyethyl)-AMP <=> Fumarate + AMP (R01083, EC 4.3.2.2). Catalysed by adenylosuccinate lyase: C3E78_01760.
(3) AMP <=> ADP. ATP + AMP <=> 2 ADP (R00127, EC 2.7.4.3). Catalysed by adenylate kinase: C3E78_14800.
(4) ADP <=> ATP. ATP + NDP <=> ADP + Nucleoside triphosphate (R00331, EC 2.7.4.6). Catalysed by nucleoside-diphosphate kinase: C3E78_05570.

[Deoxyribonucleotide biosynthesis, ADP/GDP/CDP/UDP => dATP/dGTP/dCTP/dUTP (module M00053, partly present)]
(1) ADP => dADP. dADP + Thioredoxin disulfide + H2O <=> Thioredoxin + ADP (R02017, EC 1.17.4.1). Catalysed by ribonucleoside-diphosphate reductase alpha chain: C3E78_11000.
(2) dADP <=> dATP. ATP + dADP <=> ADP + dATP (R01137, EC 2.7.4.6). Catalysed by nucleoside-diphosphate kinase: C3E78_05570.
(3) New starting compound: GDP => dGDP. dGDP + Thioredoxin disulfide + H2O <=> GDP + Thioredoxin (R02019, EC 1.17.4.1). Catalysed by ribonucleoside-diphosphate reductase alpha chain: C3E78_11000.
(4) dGDP <=> dGTP. ATP + dGDP <=> ADP + dGTP (R01857, EC 2.7.4.6). Catalysed by nucleoside-diphosphate kinase: C3E78_05570.
(5) New starting compound: CDP => dCDP. dCDP + Thioredoxin disulfide + H2O <=> Thioredoxin + CDP (R02024, EC 1.17.4.1). Catalysed by ribonucleoside-diphosphate reductase alpha chain: C3E78_11000.
(6) dCDP => dCTP. ATP + dCDP <=> ADP + dCTP (R02326, EC 2.7.4.6). Catalysed by nucleoside-diphosphate kinase: C3E78_05570.
(7) New starting compound: UDP => dUDP. dUDP + Thioredoxin disulfide + H2O <=> Thioredoxin + UDP (R02018, EC 1.17.4.1). Catalysed by ribonucleoside-diphosphate reductase alpha chain: C3E78_11000.
(8) dUDP => dUTP. ATP + dUDP <=> ADP + dUTP (R02331, EC 2.7.4.6). Catalysed by nucleoside-diphosphate kinase: C3E78_05570.

[Adenine ribonucleotide degradation, AMP => Urate (module M00958, partly present)]
(1) AMP => IMP. Reaction R00181. No gene is listed for this step.
(2) IMP => Inosine. IMP + H2O <=> Inosine + Orthophosphate (R01126, EC 3.1.3.5). Catalysed by 5'-nucleotidase: C3E78_14010, C3E78_14015; 5'-nucleotidase: C3E78_03530.
(3) From the substrate of step 1: AMP => Adenosine. AMP + H2O <=> Adenosine + Orthophosphate (R00183, EC 3.1.3.5). Catalysed by 5'-nucleotidase: C3E78_14010, C3E78_14015; 5'-nucleotidase: C3E78_03530.
(4) Adenosine => Inosine. Adenosine + H2O <=> Inosine + Ammonia (R01560, EC 3.5.4.4). Catalysed by adenosine deaminase: C3E78_14130; purine-nucleoside/S-methyl-5'-thioadenosine phosphorylase / adenosine deaminase: C3E78_07170.
(5) Inosine <=> Hypoxanthine. Inosine + Orthophosphate <=> Hypoxanthine + alpha-D-Ribose 1-phosphate (R01863, EC 2.4.2.1). Catalysed by purine-nucleoside phosphorylase: C3E78_13985; purine-nucleoside/S-methyl-5'-thioadenosine phosphorylase / adenosine deaminase: C3E78_07170.
(6) Hypoxanthine => Xanthine. Reaction R01768 or R01769. No gene is listed for this step.
(7) Xanthine => Urate. Reaction R02103 or R02107. No gene is listed for this step.

[Guanine ribonucleotide degradation, GMP => Urate (module M00959, partly present)]
(1) GMP => Guanosine. GMP + H2O <=> Guanosine + Orthophosphate (R01227, EC 3.1.3.5). Catalysed by 5'-nucleotidase: C3E78_14010, C3E78_14015; 5'-nucleotidase: C3E78_03530.
(2) Guanosine <=> Guanine. Guanosine + Orthophosphate <=> Guanine + alpha-D-Ribose 1-phosphate (R02147, EC 2.4.2.1). Catalysed by purine-nucleoside phosphorylase: C3E78_13985; purine-nucleoside/S-methyl-5'-thioadenosine phosphorylase / adenosine deaminase: C3E78_07170.
(3) Guanine => Xanthine. Reaction R01676. No gene is listed for this step.
(4) Xanthine => Urate. Reaction R02103 or R02107. No gene is listed for this step.

[Further reactions]
* D-Ribose 5-phosphate => 5-Phospho-alpha-D-ribose 1-diphosphate. ATP + D-Ribose 5-phosphate <=> AMP + 5-Phospho-alpha-D-ribose 1-diphosphate (R01049, EC 2.7.6.1). Catalysed by ribose-phosphate pyrophosphokinase: C3E78_03800, C3E78_04885.
* 1-(5'-Phosphoribosyl)-5-amino-4-imidazolecarboxamide <=> 5-Amino-4-imidazolecarboxyamide. 1-(5'-Phosphoribosyl)-5-amino-4-imidazolecarboxamide + Diphosphate <=> 5-Amino-4-imidazolecarboxyamide + 5-Phospho-alpha-D-ribose 1-diphosphate (R04378, EC 2.4.2.7). Catalysed by adenine phosphoribosyltransferase: C3E78_10340.
* Adenine => Hypoxanthine. Adenine + H2O <=> Hypoxanthine + Ammonia (R01244, EC 3.5.4.2). Catalysed by adenine deaminase: C3E78_11615.
* Hypoxanthine => IMP. IMP + Diphosphate <=> Hypoxanthine + 5-Phospho-alpha-D-ribose 1-diphosphate (R01132, EC 2.4.2.8). Catalysed by hypoxanthine phosphoribosyltransferase: hpt (C3E78_15990).
* Adenine <=> Deoxyadenosine. Deoxyadenosine + Orthophosphate <=> Adenine + 2-Deoxy-D-ribose 1-phosphate (R02557, EC 2.4.2.1). Catalysed by purine-nucleoside phosphorylase: C3E78_13985.
* dAMP <=> dADP. ATP + dAMP <=> ADP + dADP (R01547, EC 2.7.4.3). Catalysed by adenylate kinase: C3E78_14800.
* dAMP <=> Deoxyadenosine. dAMP + H2O <=> Deoxyadenosine + Orthophosphate (R02088, EC 3.1.3.5). Catalysed by 5'-nucleotidase: C3E78_14010, C3E78_14015; 5'-nucleotidase: C3E78_03530.
* Deoxyadenosine => Deoxyinosine. Deoxyadenosine + H2O <=> Deoxyinosine + Ammonia (R02556, EC 3.5.4.4). Catalysed by adenosine deaminase: C3E78_14130.
* Deoxyinosine <=> Hypoxanthine. Deoxyinosine + Orthophosphate <=> Hypoxanthine + 2-Deoxy-D-ribose 1-phosphate (R02748, EC 2.4.2.1). Catalysed by purine-nucleoside phosphorylase: C3E78_13985.
* AMP <=> Adenine. AMP + Diphosphate <=> Adenine + 5-Phospho-alpha-D-ribose 1-diphosphate (R00190, EC 2.4.2.7). Catalysed by adenine phosphoribosyltransferase: C3E78_10340.
* Adenosine <=> AMP. ATP + Adenosine <=> ADP + AMP (R00185, EC 2.7.1.20). Catalysed by adenosine kinase: C3E78_06945.
* Adenosine <=> Adenine. Adenosine + Orthophosphate <=> Adenine + alpha-D-Ribose 1-phosphate (R01561, EC 2.4.2.1). Catalysed by purine-nucleoside phosphorylase: C3E78_13985; purine-nucleoside/S-methyl-5'-thioadenosine phosphorylase / adenosine deaminase: C3E78_07170.
* Xanthine => Xanthosine 5'-phosphate. Xanthosine 5'-phosphate + Diphosphate <=> Xanthine + 5-Phospho-alpha-D-ribose 1-diphosphate (R02142, EC 2.4.2.8). Catalysed by hypoxanthine phosphoribosyltransferase: hpt.
* Xanthosine 5'-phosphate => Xanthosine. Xanthosine 5'-phosphate + H2O <=> Xanthosine + Orthophosphate (R02719, EC 3.1.3.5). Catalysed by 5'-nucleotidase: C3E78_14010, C3E78_14015; 5'-nucleotidase: C3E78_03530.
* Xanthosine <=> Xanthine. Xanthosine + Orthophosphate <=> Xanthine + alpha-D-Ribose 1-phosphate (R02297, EC 2.4.2.1). Catalysed by purine-nucleoside phosphorylase: C3E78_13985.
* Urea => HCO3- + Ammonia. Urea + 2 H2O <=> HCO3- + 2 Ammonia (R13420, EC 3.5.1.5). Catalysed by urease subunit alpha: ureC (C3E78_09000); urease subunit beta: C3E78_08995; urease subunit gamma: C3E78_08985.
* Carbamoyl phosphate => HCO3- + Ammonia. ATP + Ammonia + HCO3- <=> ADP + Carbamoyl phosphate + H2O (R00150, EC 2.7.2.2). Catalysed by carbamate kinase: arcC (C3E78_09055).
* ADP => P1,P4-Bis(5'-adenosyl)tetraphosphate. ADP + ATP <=> Orthophosphate + P1,P4-Bis(5'-adenosyl)tetraphosphate (R00126, EC 2.7.7.53). Catalysed by ATP adenylyltransferase: C3E78_10415.
* ATP => 3',5'-Cyclic AMP. ATP <=> 3',5'-Cyclic AMP + Diphosphate (R00089, EC 4.6.1.1). Catalysed by adenylate cyclase: C3E78_04475, C3E78_13910.
* GMP => IMP. IMP + Ammonia + NADP+ <=> GMP + NADPH + H+ (R01134, EC 1.7.1.7). Catalysed by GMP reductase: C3E78_01480.
* Guanine => GMP. GMP + Diphosphate <=> Guanine + 5-Phospho-alpha-D-ribose 1-diphosphate (R01229, EC 2.4.2.8). Catalysed by hypoxanthine phosphoribosyltransferase: hpt.
* dGTP => dGMP. dGTP + H2O <=> dGMP + Diphosphate (R01855, EC 3.6.1.-). Catalysed by XTP/dITP diphosphohydrolase: rdgB (C3E78_04905).
* dGMP <=> Deoxyguanosine. dGMP + H2O <=> Deoxyguanosine + Orthophosphate (R01968, EC 3.1.3.5). Catalysed by 5'-nucleotidase: C3E78_14010, C3E78_14015; 5'-nucleotidase: C3E78_03530.
* dGMP <=> dGDP. ATP + dGMP <=> ADP + dGDP (R02090, EC 2.7.4.8). Catalysed by guanylate kinase: C3E78_10190.
* N6-Succino-2-amino-2'-deoxyadenylate => dZMP. N6-Succino-2-amino-2'-deoxyadenylate <=> dZMP + Fumarate (R12851, EC 4.3.2.2). Catalysed by adenylosuccinate lyase: C3E78_01760.
* dZMP => dZDP. dZMP + ATP <=> dZDP + ADP (R12852, EC 2.7.4.8). Catalysed by guanylate kinase: C3E78_10190.
* dZDP => dZTP. dZDP + ATP <=> dZTP + ADP (R12853, EC 2.7.4.6). Catalysed by nucleoside-diphosphate kinase: C3E78_05570.
* Deoxyguanosine <=> Guanine. Deoxyguanosine + Orthophosphate <=> Guanine + 2-Deoxy-D-ribose 1-phosphate (R01969, EC 2.4.2.1). Catalysed by purine-nucleoside phosphorylase: C3E78_13985.
* dGTP => Deoxyguanosine. dGTP + H2O <=> Deoxyguanosine + Triphosphate (R01856, EC 3.1.5.1). Catalysed by dGTPase: C3E78_06280.
* GTP => Guanosine 3'-diphosphate 5'-triphosphate. ATP + GTP <=> AMP + Guanosine 3'-diphosphate 5'-triphosphate (R00429, EC 2.7.6.5). Catalysed by GTP diphosphokinase / guanosine-3',5'-bis(diphosphate) 3'-diphosphatase: C3E78_10335; GTP pyrophosphokinase: C3E78_08360.
* Guanosine 3'-diphosphate 5'-triphosphate <=> Guanosine 3',5'-bis(diphosphate). Guanosine 3'-diphosphate 5'-triphosphate + H2O <=> Guanosine 3',5'-bis(diphosphate) + Orthophosphate (R03409, EC 3.6.1.11, 3.6.1.40). Catalysed by exopolyphosphatase / guanosine-5'-triphosphate,3'-diphosphate pyrophosphatase: C3E78_04010, C3E78_15850.
* Guanosine 3',5'-bis(diphosphate) <=> GDP. Guanosine 3',5'-bis(diphosphate) + H2O <=> GDP + Diphosphate (R00336, EC 3.1.7.2). Catalysed by GTP diphosphokinase / guanosine-3',5'-bis(diphosphate) 3'-diphosphatase: C3E78_10335.
* GTP => 3',5'-Cyclic GMP. GTP <=> 3',5'-Cyclic GMP + Diphosphate (R00434, EC 4.6.1.1). Catalysed by adenylate cyclase: C3E78_04475, C3E78_13910.
* IDP <=> ITP. ATP + IDP <=> ADP + ITP (R00722, EC 2.7.4.6). Catalysed by nucleoside-diphosphate kinase: C3E78_05570.
* ITP => IMP. ITP + H2O <=> IMP + Diphosphate (R00720, EC 3.6.1.66). Catalysed by XTP/dITP diphosphohydrolase: rdgB.
* XTP => Xanthosine 5'-phosphate. XTP + H2O <=> Xanthosine 5'-phosphate + Diphosphate (R02720, EC 3.6.1.66). Catalysed by XTP/dITP diphosphohydrolase: rdgB.
* dIDP <=> dITP. ATP + dIDP <=> ADP + dITP (R03530, EC 2.7.4.6). Catalysed by nucleoside-diphosphate kinase: C3E78_05570.
* dITP => 2'-Deoxyinosine 5'-phosphate. dITP + H2O <=> 2'-Deoxyinosine 5'-phosphate + Diphosphate (R03531, EC 3.6.1.66). Catalysed by XTP/dITP diphosphohydrolase: rdgB.
* Sulfate => Adenylyl sulfate. ATP + Sulfate <=> Diphosphate + Adenylyl sulfate (R00529, EC 2.7.7.4). Catalysed by sulfate adenylyltransferase subunit 1: C3E78_09585; sulfate adenylyltransferase subunit 2: C3E78_09580.
* Adenylyl sulfate => P1,P4-Bis(5'-adenosyl)tetraphosphate. Adenylyl sulfate + ATP <=> Sulfate + P1,P4-Bis(5'-adenosyl)tetraphosphate (R01618, EC 2.7.7.53). Catalysed by ATP adenylyltransferase: C3E78_10415.

[Modules complete in this genome]
* De novo purine biosynthesis, PRPP + glutamine => IMP (M00048)
* Adenine ribonucleotide biosynthesis, IMP => ADP,ATP (M00049)
* Guanine ribonucleotide biosynthesis, IMP => GDP,GTP (M00050)
* PRPP biosynthesis, ribose-5P => PRPP (M00005)
